Pathway: Integrin signaling - Seriola dumerili (greater amberjack)
KEGG pathway sdu04518
Organism: Seriola dumerili (greater amberjack) (Eukaryotes > Animals > Fishes > other Teleostei)
Derived from the reference map by orthology, which does not show that the pathway is active here.

[Interactions and regulation (reference wiring, genes placed by orthology)]
lamc3 group (lamc3, lamb4, lama1, lama2, lama5, lama3, lama4, lamb1b, lamb1a, lamb2, lamb2l, lamb3, lamc1, 111231768 [LAMC2], 111231770 [LAMC2]) activates the complex of itgb1a/111233864 [ITGB1] + itga3b/111239795 [ITGA3].
vcam1b activates the complex of itga9 + itgb1a/111233864 [ITGB1].
fn1a/fn1b activates the complex of itgb1a/111233864 [ITGB1] + itga5/111221828 [ITGA5].
fn1a/fn1b activates the complex of itgav + itgb1a/111233864 [ITGB1].
col1a1b group (col1a1b, col1a2, col1a1a, col2a1a, col2a1b, col4a3, col4a4, col4a2, col4a1, col4a5, col4a6, col6a3, col6a1, col6a2, col9a3, col9a2, col9a1c, col9a1, col9a1a, 111229096 [COL4A], 111229098 [COL4A], 111218185 [COL6A], 111233703 [COL6A], 111233704 [COL6A]) activates the complex of itgb1a/111233864 [ITGB1] + itga1.
lamc3 group activates the complex of itgb1a/111233864 [ITGB1] + itga1.
col1a1b group activates the complex of itga2 + itgb1a/111233864 [ITGB1].
lamc3 group activates the complex of itga2 + itgb1a/111233864 [ITGB1].
chad activates the complex of itga2 + itgb1a/111233864 [ITGB1].
reln activates the complex of itgb1a/111233864 [ITGB1] + itga3b/111239795 [ITGA3].
comp group (comp, thbs4a, thbs3a, thbs2a, thbs4b, thbs1b, 111220103 [THBS2S], 111225391 [THBS1]) activates the complex of itgb1a/111233864 [ITGB1] + itga3b/111239795 [ITGA3].
lamc3 group activates the complex of itgb1a/111233864 [ITGB1] + itga6a/111228974 [ITGA6]/111232581 [ITGA6].
tncb group (tncb, tnn, tnr, 111217856 [TN], 111230647 [TN]) activates the complex of itga9 + itgb1a/111233864 [ITGB1].
vcam1b activates the complex of itgb1a/111233864 [ITGB1] + itga4.
111229209 [C3] activates the complex of 111220319 [ITGAM] + itgb2.
fga/fgb/fgg activates the complex of 111220319 [ITGAM] + itgb2.
fn1a/fn1b activates the complex of itga8 + itgb1a/111233864 [ITGB1].
vtnb/vtna activates the complex of itga8 + itgb1a/111233864 [ITGB1].
tncb group activates the complex of itga8 + itgb1a/111233864 [ITGB1].
fbn1 activates the complex of itgb1a/111233864 [ITGB1] + itga5/111221828 [ITGA5].
comp group activates the complex of itgb1a/111233864 [ITGB1] + itga5/111221828 [ITGA5].
vtnb/vtna activates the complex of itgav + itgb1a/111233864 [ITGB1].
vtnb/vtna activates the complex of itgav + itgb3/111217494 [ITGB3].
fn1a/fn1b activates the complex of itgav + itgb3/111217494 [ITGB3].
vwf activates the complex of itgav + itgb3/111217494 [ITGB3].
col1a1b group activates the complex of itga10 + itgb1a/111233864 [ITGB1].
col1a1b group activates the complex of itga11a/111231888 [ITGA11] + itgb1a/111233864 [ITGB1].
lamc3 group activates the complex of itgb1a/111233864 [ITGB1] + itga7.
lamc3 group activates the complex of itga6a/111228974 [ITGA6]/111232581 [ITGA6] + itgb4.
fn1a/fn1b activates itga4.
fn1a/fn1b activates the complex of itgb1a/111233864 [ITGB1] + itga4.
comp group activates the complex of itgb1a/111233864 [ITGB1] + itga4.
vcam1b activates itga4.
111229209 [C3] activates itgb2.
fga/fgb/fgg activates itgb2.
vcam1b activates itgb2.
fga/fgb/fgg activates itgb2.
The complex of npnta/111233147 [NPNT] + frem2a group (frem2a, frem1a, frem2b, frem1b) + fras1 activates the complex of itga8 + itgb1a/111233864 [ITGB1].
fn1a/fn1b activates the complex of itga2b + itgb3/111217494 [ITGB3].
vwf activates the complex of itga2b + itgb3/111217494 [ITGB3].
comp group activates the complex of itga2b + itgb3/111217494 [ITGB3].
fga/fgb/fgg activates the complex of itga2b + itgb3/111217494 [ITGB3].
comp group activates the complex of itgav + itgb3/111217494 [ITGB3].
vtnb/vtna activates the complex of itgav + itgb5.
fga/fgb/fgg activates the complex of itgav + itgb3/111217494 [ITGB3].
tgfb1a activates the complex of itgav + itgb5.
fn1a/fn1b activates itgb2.
vtnb/vtna activates the complex of itga2b + itgb3/111217494 [ITGB3].
fn1a/fn1b activates the complex of itgb6 + itgav.
tncb group activates the complex of itgb6 + itgav.
fn1a/fn1b activates the complex of itgb8 + itgav.
tgfb1a activates the complex of itgb6 + itgav.
tgfb1a activates the complex of itgb8 + itgav.
chad group (lamc3, chad, col1a1b, col1a2, col1a1a, col2a1a, col2a1b, col4a3, col4a4, col4a2, col4a1, col4a5, col4a6, col6a3, col6a1, col6a2, col9a3, col9a2, col9a1c, col9a1, col9a1a, comp, thbs4a, thbs3a, thbs2a, thbs4b, frem2a, frem1a, frem2b, frem1b, fbn1, fga, fgb, fgg, lamb4, fn1a, fn1b, npnta, lama1, lama2, tncb, tnn, tnr, lama5, lama3, lama4, lamb1b, lamb1a, lamb2, lamb2l, lamb3, lamc1, reln, tgfb1a, thbs1b, vcam1b, vtnb, vtna, vwf, fras1, 111229096 [COL4A], 111229098 [COL4A], 111218185 [COL6A], 111233703 [COL6A], 111233704 [COL6A], 111220103 [THBS2S], 111233147 [NPNT], 111217856 [TN], 111230647 [TN], 111231768 [LAMC2], 111231770 [LAMC2], 111225391 [THBS1], 111229209 [C3], si:dkey-30c15.12, 111236417 [CDH1]) activates the complex of itgb1a group (itgb1a, itgb2, itgb3, itgb4, itgb5, itgb6, itgb8, 111233864 [ITGB1], 111217494 [ITGB3]) + itga11a group (itga11a, itga6a, itga1, itga2, itga2b, itga3b, itga4, itga5, itga7, itga9, itgav, itga10, itga8, 111231888 [ITGA11], 111228974 [ITGA6], 111232581 [ITGA6], 111239795 [ITGA3], 111221828 [ITGA5], 111217895 [ITGAL], 111217925 [ITGAL], 111220319 [ITGAM]).
The complex of itgb1a group + itga11a group activates flna/flnba, tln2a/tln1/tln2b, 111219856 [VCL]/111234345 [VCL], 111221651 [PXN]/111227470 [PXN], actn4/actn1, fermt2/fermt1/fermt3b, the complex of parvaa/parvg/parvb + ilk/111232291 [ILK], ptk2aa and src/111233537 [SRC].
111221651 [PXN]/111227470 [PXN] activates actb1/actb2/111239358 [ACTB_G1].
111219856 [VCL]/111234345 [VCL] activates actb1/actb2/111239358 [ACTB_G1].
tln2a/tln1/tln2b activates actb1/actb2/111239358 [ACTB_G1].
flna/flnba activates actb1/actb2/111239358 [ACTB_G1].
The complex of parvaa/parvg/parvb + ilk/111232291 [ILK] activates actb1/actb2/111239358 [ACTB_G1] and arhgef6.
arhgef6 activates rac1a group (rac1a, rac2, rac3b, 111227294 [RAC1]) and cdc42l group (cdc42l, 111221873 [CDC42], 111233205 [CDC42], 111234891 [CDC42]).
cdc42l group indirectly activates actb1/actb2/111239358 [ACTB_G1].
rac1a group indirectly activates actb1/actb2/111239358 [ACTB_G1].
actn4/actn1 activates actb1/actb2/111239358 [ACTB_G1].
src/111233537 [SRC] activates pik3r3b group (pik3r3b, pik3r2, pik3r1, pik3ca, pik3cd, pik3cb, 111228984 [PIK3R1_2_3], 111235342 [PIK3R1_2_3], 111236942 [PIK3R1_2_3], 111228886 [PIK3CA_B_D], zgc:158659).
pik3r3b group indirectly activates akt1 group (akt1, akt2, akt3a, akt3b, 111234315 [AKT]).
akt1 group activates mtor by phosphorylation.
ptk2aa activates pik3r3b group.
ilk/111232291 [ILK] inhibits gsk3ba by phosphorylation.
ilk/111232291 [ILK] activates akt1 group by phosphorylation.
gsk3ba inhibits ctnnb1/111222989 [CTNNB1] by phosphorylation.
ctnnb1/111222989 [CTNNB1] indirectly activates ccnd1 group (ccnd1, ccndx, ccnd2a, ccnd3, 111234824 [CCND1], 111224908 [CCND2]).
egf group (egf, vegfd, vegfc, hgfa, hgfb, igf1, igf3, pdgfab, pdgfba, pgfb, pdgfd, pdgfc, vegfaa, vegfab, 111236702 [VEGFC_D], 111216525 [PDGFA], 111240400 [PGF]) activates egfra group (egfra, erbb2, flt1, kdrl, flt4, igf1rb, igf1ra, kdr, met, pdgfra, pdgfrb, 111237405 [EGFR], 111239485 [PDGFRB]).
egfra group binds nck2a.

[Genes]
pik3ca (111216431): phosphatidylinositol 4,5-bisphosphate 3-kinase catalytic subunit alpha isoform [K00922; EC 2.7.1.153]
pik3cd (111219094): phosphatidylinositol 4,5-bisphosphate 3-kinase catalytic subunit delta isoform [K00922; EC 2.7.1.153]
111228886: phosphatidylinositol 4,5-bisphosphate 3-kinase catalytic subunit alpha isoform [K00922; EC 2.7.1.153]
pik3cb (111232818): phosphatidylinositol 4,5-bisphosphate 3-kinase catalytic subunit beta isoform [K00922; EC 2.7.1.153]
zgc:158659 (111236831): phosphatidylinositol 4,5-bisphosphate 3-kinase catalytic subunit alpha isoform-like [K00922; EC 2.7.1.153]
111222989: catenin beta-1-like [K02105]
ctnnb1 (111227669): catenin beta-1 isoform X1 [K02105]
pik3r3b (111227486): phosphatidylinositol 3-kinase regulatory subunit gamma isoform X1 [K02649]
pik3r2 (111228846): phosphoinositide-3-kinase regulatory subunit alpha/beta/delta [K02649]
111228984: phosphoinositide-3-kinase regulatory subunit alpha/beta/delta [K02649]
111235342: phosphoinositide-3-kinase regulatory subunit alpha/beta/delta [K02649]
111236942: phosphoinositide-3-kinase regulatory subunit alpha/beta/delta [K02649]
pik3r1 (111239022): phosphatidylinositol 3-kinase regulatory subunit alpha isoform X1 [K02649]
gsk3ba (111218261): glycogen synthase kinase-3 beta isoform X1 [K03083; EC 2.7.11.26]
vwf (111228525): von Willebrand factor isoform X1 [K03900]
fga (111237521): fibrinogen alpha chain [K03903]
fgb (111240018): fibrinogen beta chain [K03904]
fgg (111216574): fibrinogen gamma chain [K03905]
111229209: complement component 3 [K03990]
egf (111232468): pro-epidermal growth factor [K04357]
111216525: platelet-derived growth factor subunit A-like [K04359]
pdgfab (111227111): platelet-derived growth factor subunit A [K04359]
egfra (111231258): epidermal growth factor receptor [K04361; EC 2.7.10.1]
111237405: melanoma receptor tyrosine-protein kinase-like isoform X1 [K04361; EC 2.7.10.1]
pdgfra (111226338): platelet-derived growth factor receptor alpha [K04363; EC 2.7.10.1]
rac1a (111220230): ras-related C3 botulinum toxin substrate 1 [K04392]
111227294: ras-related C3 botulinum toxin substrate 1-like [K04392]
111221873: cell division control protein 42 homolog isoform X1 [K04393]
cdc42l (111230104): cell division control protein 42 homolog [K04393]
111233205: cell division control protein 42 homolog [K04393]
111234891: cell division control protein 42 homolog isoform X1 [K04393]
flna (111237012): filamin-A-like isoform X1 [K04437]
akt1 (111225465): RAC-alpha serine/threonine-protein kinase [K04456; EC 2.7.11.1]
akt2 (111233400): RAC-beta serine/threonine-protein kinase [K04456; EC 2.7.11.1]
111234315: RAC-beta serine/threonine-protein kinase-like [K04456; EC 2.7.11.1]
akt3a (111235389): RAC-gamma serine/threonine-protein kinase [K04456; EC 2.7.11.1]
akt3b (111238251): RAC-gamma serine/threonine-protein kinase-like isoform X1 [K04456; EC 2.7.11.1]
ccnd1 (111221119): G1/S-specific cyclin-D1 [K04503]
111234824: G1/S-specific cyclin-D1-like [K04503]
comp (111219001): cartilage oligomeric matrix protein [K04659]
111220103: thrombospondin-2-like [K04659]
thbs4a (111227674): thrombospondin-4-B-like [K04659]
thbs3a (111233660): thrombospondin-3 [K04659]
thbs2a (111234144): thrombospondin-2 [K04659]
thbs4b (111239880): thrombospondin-4-B [K04659]
erbb2 (111219739): receptor tyrosine-protein kinase erbB-2 [K05083; EC 2.7.10.1]
igf1rb (111217738): insulin-like growth factor 1 receptor [K05087; EC 2.7.10.1]
igf1ra (111228731): insulin-like growth factor 1 receptor [K05087; EC 2.7.10.1]
pdgfrb (111226471): platelet-derived growth factor receptor beta [K05089; EC 2.7.10.1]
111239485: platelet-derived growth factor receptor beta-like [K05089; EC 2.7.10.1]
flt1 (111221028): vascular endothelial growth factor receptor 1 [K05096; EC 2.7.10.1]
kdrl (111232404): vascular endothelial growth factor receptor kdr-like [K05096; EC 2.7.10.1]
flt4 (111226519): vascular endothelial growth factor receptor 3 [K05097; EC 2.7.10.1]
kdr (111226355): vascular endothelial growth factor receptor 2 isoform X1 [K05098; EC 2.7.10.1]
met (111220524): hepatocyte growth factor receptor [K05099; EC 2.7.10.1]
vegfaa (111227814): vascular endothelial growth factor A-A-like isoform X1 [K05448]
vegfab (111238405): vascular endothelial growth factor A isoform X1 [K05448]
vegfd (111224831): vascular endothelial growth factor D [K05449]
vegfc (111230477): vascular endothelial growth factor C [K05449]
111236702: vascular endothelial growth factor C-like [K05449]
pdgfd (111224145): platelet-derived growth factor D isoform X1 [K05450]
pdgfc (111232625): platelet-derived growth factor C [K05450]
igf1 (111225018): insulin-like growth factor I [K05459]
igf3 (111233786): insulin-like growth factor I [K05459]
hgfa (111224573): hepatocyte growth factor-like [K05460]
hgfb (111228480): hepatocyte growth factor [K05460]
lamc1 (111231760): laminin subunit gamma-1 [K05635]
lamb1b (111224756): laminin subunit beta-1-like [K05636]
lamb1a (111239787): laminin subunit beta-1-like [K05636]
lama1 (111236863): laminin subunit alpha-1 [K05637]
lama2 (111237038): laminin subunit alpha-2 [K05637]
si:dkey-30c15.12 (111228639): B-cadherin-like [K05689]
111236417: B-cadherin-like [K05689]
actb1 (111216734): actin, cytoplasmic 2 [K05692]
actb2 (111230355): actin, cytoplasmic 1 [K05692]
111239358: actin, non-muscle 6.2 [K05692]
actn4 (111216823): alpha-actinin-4 isoform X1 [K05699]
actn1 (111225279): alpha-actinin-1 isoform X1 [K05699]
111219856: vinculin isoform X1 [K05700]
111234345: vinculin-like isoform X1 [K05700]
111233537: proto-oncogene tyrosine-protein kinase Src-like isoform X1 [K05704; EC 2.7.10.2]
src (111235128): proto-oncogene tyrosine-protein kinase Src isoform X1 [K05704; EC 2.7.10.2]
fn1a (111218037): fibronectin-like [K05717]
fn1b (111238642): fibronectin-like isoform X1 [K05717]
111217895: integrin alpha-L-like [K05718]
111217925: integrin alpha-M-like [K05718]
itgb1a (111228213): integrin beta-1 isoform X1 [K05719]
111233864: integrin beta-1-like [K05719]
ptk2aa (111223196): focal adhesion kinase 1-like isoform X1 [K05725; EC 2.7.10.2]
arhgef6 (111232359): rho guanine nucleotide exchange factor 6 isoform X1 [K05729]
111221651: paxillin-like [K05760]
111227470: paxillin-like isoform X1 [K05760]
col1a1b (111219718): collagen alpha-1(I) chain-like [K06236]
col1a2 (111223033): collagen alpha-2(I) chain [K06236]
col1a1a (111223728): collagen alpha-1(I) chain-like [K06236]
col4a3 (111216864): collagen alpha-5(IV) chain-like isoform X1 [K06237]
col4a4 (111216873): collagen alpha-4(IV) chain-like isoform X1 [K06237]
col4a2 (111218339): collagen alpha-2(IV) chain [K06237]
col4a1 (111218340): collagen alpha-1(IV) chain [K06237]
111229096: collagen alpha-1(IV) chain-like isoform X1 [K06237]
111229098: collagen alpha-4(IV) chain-like [K06237]
col4a5 (111233472): collagen alpha-5(IV) chain [K06237]
col4a6 (111233488): collagen alpha-6(IV) chain [K06237]
col6a3 (111218115): collagen alpha-3(VI) chain isoform X1 [K06238]
111218185: collagen alpha-2(VI) chain-like [K06238]
col6a1 (111228854): collagen alpha-1(VI) chain [K06238]
col6a2 (111228934): collagen alpha-2(VI) chain-like [K06238]
111233703: collagen alpha-6(VI) chain-like [K06238]
111233704: collagen alpha-6(VI) chain-like [K06238]
lama5 (111234903): laminin subunit alpha-5 [K06240]
lama3 (111238966): laminin subunit alpha-3 [K06240]
lama4 (111240464): laminin subunit alpha-4 [K06241]
lamb2 (111234736): laminin subunit beta-2 isoform X1 [K06243]
lamb2l (111234737): laminin subunit beta-2-like [K06243]
lamb3 (111221777): laminin subunit beta-3 [K06244]
lamb4 (111239784): laminin subunit beta-4-like [K06245]
111231768: laminin subunit gamma-2-like [K06246]
111231770: laminin subunit gamma-2-like [K06246]
lamc3 (111237378): laminin subunit gamma-3 [K06247]
chad (111220044): chondroadherin [K06248]
reln (111229759): reelin [K06249; EC 3.4.21.-]
vtnb (111217133): vitronectin-like [K06251]
vtna (111224069): vitronectin isoform X1 [K06251]
111217856: tenascin-like isoform X1 [K06252]
tncb (111228257): tenascin-like [K06252]
tnn (111228800): tenascin-N [K06252]
111230647: tenascin-like [K06252]
tnr (111239000): tenascin-R isoform X1 [K06252]
tln2a (111218754): talin-2 [K06271]
tln1 (111221249): talin-1 [K06271]
tln2b (111228411): talin-2 [K06271]
111232291: integrin-linked protein kinase [K06272; EC 2.7.11.1]
ilk (111234414): integrin-linked protein kinase-like [K06272; EC 2.7.11.1]
parvaa (111222518): alpha-parvin [K06275]
parvg (111229592): gamma-parvin isoform X1 [K06275]
parvb (111229593): beta-parvin isoform X1 [K06275]
111220319: integrin alpha-M-like [K06461]
itgb2 (111228090): integrin beta-2-like isoform X1 [K06464]
itga2b (111239798): integrin alpha-IIb-like isoform X1 [K06476]
itga1 (111239892): integrin alpha-1 [K06480]
itga2 (111236511): integrin alpha-2 [K06481]
itga3b (111220391): integrin alpha-3 [K06482]
111239795: integrin alpha-3-like [K06482]
itga4 (111218155): integrin alpha-4 [K06483]
111221828: integrin alpha-5-like isoform X1 [K06484]
itga5 (111235100): integrin alpha-5-like [K06484]
itga6a (111218427): integrin alpha-6 [K06485]
111228974: integrin alpha-6-like isoform X1 [K06485]
111232581: integrin alpha-6-like [K06485]
itgav (111218062): integrin alpha-V [K06487]
111217494: integrin beta-3-like [K06493]
itgb3 (111219935): integrin beta-3 [K06493]
itgb4 (111220033): integrin beta-4 isoform X1 [K06525]
vcam1b (111236215): vascular cell adhesion protein 1 [K06527]
itga7 (111223948): integrin alpha-7 [K06583]
itga8 (111236795): integrin alpha-8 [K06584]
itga9 (111220590): integrin alpha-9 [K06585]
itga10 (111229966): integrin alpha-10 [K06586]
itga11a (111223970): integrin alpha-11 [K06587]
111231888: integrin alpha-11-like [K06587]
itgb5 (111218348): integrin beta-5 [K06588]
itgb6 (111238685): integrin beta-6 [K06589]
itgb8 (111223210): integrin beta-8 [K06591]
111233147: nephronectin [K06824]
npnta (111236652): nephronectin [K06824]
fbn1 (111238693): fibrillin 1 [K06825]
mtor (111227586): serine/threonine-protein kinase mTOR isoform X1 [K07203; EC 2.7.11.1]
rac2 (111235860): ras-related C3 botulinum toxin substrate 2 [K07860]
rac3b (111237036): ras-related C3 botulinum toxin substrate 3 [K07861]
col9a3 (111217412): collagen alpha-3(IX) chain [K08131]
col9a2 (111223002): collagen alpha-2(IX) chain [K08131]
col9a1c (111228183): collagen alpha-1(IX) chain-like [K08131]
col9a1 (111234763): collagen alpha-1(IX) chain [K08131]
col9a1a (111235878): collagen alpha-1(IX) chain-like [K08131]
ccndx (111217717): G1/S-specific cyclin-D2-like [K10151]
111224908: G1/S-specific cyclin-D2-like [K10151]
ccnd2a (111225171): G1/S-specific cyclin-D2-like isoform X1 [K10151]
ccnd3 (111222077): G1/S-specific cyclin-D2-like [K10152]
tgfb1a (111216899): transforming growth factor beta-1-like [K13375]
111225391: thrombospondin-1-like [K16857]
thbs1b (111236186): LOW QUALITY PROTEIN: thrombospondin-1-like [K16857]
pgfb (111225931): placenta growth factor [K16859]
111240400: vascular endothelial growth factor A-like isoform X1 [K16859]
fermt1 (111239522): kindlin 1 [K17082]
fermt2 (111225438): kindlin 2 [K17083]
fermt3b (111232365): kindlin 3 [K17084]
pdgfba (111216519): uncharacterized protein LOC111216519 [K17386]
col2a1a (111217313): collagen alpha-1(II) chain-like [K19719]
col2a1b (111223942): collagen alpha-1(II) chain [K19719]
nck2a (111218770): NCK adaptor protein 2 [K19862]
fras1 (111228002): extracelluar matrix protein FRAS1 [K23379]
frem2a (111217198): FRAS1-related extracellular matrix protein 2 isoform X1 [K23380]
frem1a (111223627): FRAS1-related extracellular matrix protein 1 [K23380]
frem2b (111224432): FRAS1-related extracellular matrix protein 2-like [K23380]
frem1b (111227569): FRAS1-related extracellular matrix protein 1-like [K23380]
flnba (111219449): filamin-B-like [K27392]
